# Two-component system - Sphingomonas paucimobilis
KEGG pathway spau02020
Organism: Sphingomonas paucimobilis (Prokaryotes > Bacteria > Alphaproteobacteria > Sphingomonas)
Projected from a reference pathway through KEGG orthologs, so not all of it need apply to this organism.
Class: Environmental Information Processing > Signal transduction

Interactions and regulation (reference wiring, genes placed by orthology):
  Orthophosphate is linked to DRN02_002955 [phoR] (relation type not given).
  DRN02_002955 [phoR] activates phoB by phosphorylation.
  DRN02_000545 [kdpE] induces expression of kdpA, kdpB and kdpC.
  DRN02_009955 [glnD] activates DRN02_001115 [glnB].
  DRN02_001115 [glnB] activates DRN02_003445 [glnL].
  DRN02_003445 [glnL] activates ntrC by phosphorylation.
  ntrC induces expression of glnA.
  Nitrogen is linked to DRN02_003445 [glnL] and DRN02_003435 [ntrY] (relation type not given).
  DRN02_003435 [ntrY] activates DRN02_003430 [ntrX] by phosphorylation.
  Succinate/(S)-Malate/L-Aspartate is linked to DRN02_002850 [dctB] (relation type not given).
  DRN02_002850 [dctB] activates DRN02_002855 [dctD] by phosphorylation.
  DRN02_002855 [dctD] induces expression of DRN02_002845 [dctA].
  DRN02_003615 [chvG] activates DRN02_003610 [chvI] by phosphorylation.
  The complex of DRN02_006525 [cheA]/DRN02_011290 [cheA]/DRN02_015180 [cheA] + DRN02_000590 [mcp] group (DRN02_000590 [mcp], DRN02_000970 [mcp], DRN02_001290 [mcp], DRN02_004255 [mcp], DRN02_005430 [mcp], DRN02_005930 [mcp], DRN02_007430 [mcp], DRN02_007450 [mcp], DRN02_008245 [mcp], DRN02_011275 [mcp], DRN02_011280 [mcp], DRN02_015190 [mcp], DRN02_016490 [mcp], DRN02_017520 [mcp], DRN02_017550 [mcp], DRN02_018650 [mcp]) + DRN02_000965 [cheW] group (DRN02_000965 [cheW], DRN02_006520 [cheW], DRN02_011270 [cheW], DRN02_011285 [cheW], DRN02_015155 [cheW]) activates DRN02_006515 [cheY]/DRN02_011295 [cheY]/DRN02_015160 [cheY] and cheB group (cheB, DRN02_011260 [cheB], DRN02_015150 [cheB], DRN02_015170 [cheB], DRN02_004960 [cheBR]) by phosphorylation.
  cheB group inhibits DRN02_000590 [mcp] group by demethylation.
  DRN02_006505 [cheR]/DRN02_015175 [cheR]/DRN02_004960 [cheBR] activates DRN02_000590 [mcp] group by methylation.
  DRN02_012625 [divK] indirectly inhibits DRN02_003695 [cckA].
  DRN02_003695 [cckA] activates DRN02_006530 [chpT] by phosphorylation.
  DRN02_006530 [chpT] inhibits DRN02_015720 [cpdR] by phosphorylation.
  DRN02_006530 [chpT] activates DRN02_008285 [ctrA] by phosphorylation.
  Oxygen is linked to DRN02_013300 [fixL]/DRN02_018340 [fixL] (relation type not given).
  DRN02_013300 [fixL]/DRN02_018340 [fixL] activates DRN02_013305 [fixJ]/DRN02_018345 [fixJ] by phosphorylation.
  DRN02_003145 [regB] activates DRN02_003150 [regA] by phosphorylation.
  DRN02_003150 [regA] induces expression of DRN02_004905 [CYC]/DRN02_009430 [CYC]/DRN02_018060 [CYC], petA, DRN02_016590 [CYTB], DRN02_016585 [CYC1], DRN02_014140 [ccoP]/DRN02_018515 [ccoP], DRN02_018320 [cydA], cydB and cydX.
  flgM inhibits DRN02_012065 [fliA].

Genes:
  DRN02_002955: two-component sensor histidine kinase [K07636; EC 2.7.13.3]
  phoB (DRN02_002925): phosphate regulon transcriptional regulatory protein PhoB [K07657]
  DRN02_004785: alkaline phosphatase [K01113; EC 3.1.3.1]
  DRN02_007220: alkaline phosphatase [K01113; EC 3.1.3.1]
  DRN02_002950: phosphate ABC transporter substrate-binding protein [K02040]
  DRN02_015605: phosphatase PAP2 family protein [K09474; EC 3.1.3.2]
  DRN02_016995: phosphatase PAP2 family protein [K09474; EC 3.1.3.2]
  DRN02_010340: Do family serine endopeptidase [K04771; EC 3.4.21.107]
  DRN02_008730: hypothetical protein [K02406]
  DRN02_012075: flagellin FliC [K02406]
  DRN02_012080: flagellin FliC [K02406]
  DRN02_012065: FliA/WhiG family RNA polymerase sigma factor [K02405]
  motA (DRN02_011970): flagellar motor stator protein MotA [K02556]
  DRN02_012030: biopolymer transporter ExbB [K02556]
  DRN02_000545: response regulator transcription factor [K07667]
  kdpA (DRN02_000525): potassium-transporting ATPase subunit KdpA [K01546]
  kdpB (DRN02_000530): K(+)-transporting ATPase subunit B [K01547; EC 7.2.2.6]
  kdpC (DRN02_000535): potassium-transporting ATPase subunit KdpC [K01548]
  DRN02_004120: heme A synthase [K02259; EC 1.17.99.9]
  DRN02_006190: glycoside hydrolase family 68 protein [K00692; EC 2.4.1.10]
  dnaA (DRN02_000005): chromosomal replication initiator protein DnaA [K02313]
  mprF (DRN02_007190): bifunctional lysylphosphatidylglycerol flippase/synthetase MprF [K14205; EC 2.3.2.3]
  DRN02_003615: HAMP domain-containing protein [K14980; EC 2.7.13.3]
  DRN02_003610: response regulator transcription factor [K14981]
  DRN02_008260: D-alanyl-D-alanine carboxypeptidase family protein [K07260; EC 3.4.17.14]
  DRN02_009780: CoA ester lyase [K01644; EC 4.1.3.34]
  DRN02_011325: CoA ester lyase [K01644; EC 4.1.3.34]
  DRN02_002345: Flp family type IVb pilin [K02651]
  DRN02_003900: Flp family type IVb pilin [K02651]
  DRN02_003905: Flp family type IVb pilin [K02651]
  cpaB (DRN02_008625): Flp pilus assembly protein CpaB [K02279]
  DRN02_008630: type II and III secretion system protein family protein [K02280]
  DRN02_008640: pilus assembly protein CpaE [K02282]
  DRN02_017035: CpaF family protein [K02283; EC 7.4.2.8]
  DRN02_008645: type II secretion system F family protein [K12510]
  DRN02_008650: type II secretion system F family protein [K12511]
  DRN02_007860: hypothetical protein [K27080]
  DRN02_009955: [protein-PII] uridylyltransferase [K00990; EC 2.7.7.59]
  DRN02_001115: P-II family nitrogen regulator [K04751]
  DRN02_003445: PAS domain-containing protein [K07708; EC 2.7.13.3]
  ntrC (DRN02_003440): nitrogen regulation protein NR(I) [K07712]
  glnA (DRN02_001110): type I glutamate--ammonia ligase [K01915; EC 6.3.1.2]
  DRN02_003435: HAMP domain-containing protein [K13598; EC 2.7.13.3]
  DRN02_003430: sigma-54-dependent Fis family transcriptional regulator [K13599]
  DRN02_010115: short-chain fatty acid transporter [K02106]
  DRN02_010045: acetyl-CoA C-acetyltransferase [K00626; EC 2.3.1.9]
  DRN02_017425: acetyl-CoA C-acyltransferase [K00626; EC 2.3.1.9]
  DRN02_002850: sensor histidine kinase [K10125; EC 2.7.13.3]
  DRN02_002855: sigma-54-dependent Fis family transcriptional regulator [K10126]
  DRN02_002845: dicarboxylate/amino acid:cation symporter [K11103]
  rpoN (DRN02_011940): RNA polymerase sigma-54 factor [K03092]
  DRN02_006505: protein-glutamate O-methyltransferase CheR [K00575; EC 2.1.1.80]
  DRN02_015175: protein-glutamate O-methyltransferase CheR [K00575; EC 2.1.1.80]
  DRN02_004960: chemotaxis protein [K13924; EC 2.1.1.80, 3.1.1.61]
  DRN02_000590: methyl-accepting chemotaxis protein [K03406]
  DRN02_000970: HAMP domain-containing protein [K03406]
  DRN02_001290: hypothetical protein [K03406]
  DRN02_004255: chemotaxis protein [K03406]
  DRN02_005430: methyl-accepting chemotaxis protein [K03406]
  DRN02_005930: PAS domain S-box protein [K03406]
  DRN02_007430: methyl-accepting chemotaxis protein [K03406]
  DRN02_007450: methyl-accepting chemotaxis protein [K03406]
  DRN02_008245: methyl-accepting chemotaxis protein [K03406]
  DRN02_011275: HAMP domain-containing protein [K03406]
  DRN02_011280: HAMP domain-containing protein [K03406]
  DRN02_015190: methyl-accepting chemotaxis protein [K03406]
  DRN02_016490: methyl-accepting chemotaxis protein [K03406]
  DRN02_017520: methyl-accepting chemotaxis protein [K03406]
  DRN02_017550: methyl-accepting chemotaxis protein [K03406]
  DRN02_018650: methyl-accepting chemotaxis protein [K03406]
  DRN02_000965: purine-binding chemotaxis protein CheW [K03408]
  DRN02_006520: chemotaxis protein CheW [K03408]
  DRN02_011270: chemotaxis protein CheW [K03408]
  DRN02_011285: chemotaxis protein CheW [K03408]
  DRN02_015155: chemotaxis protein CheW [K03408]
  DRN02_006525: chemotaxis protein CheA [K03407; EC 2.7.13.3]
  DRN02_011290: chemotaxis protein CheA [K03407; EC 2.7.13.3]
  DRN02_015180: chemotaxis protein CheA [K03407; EC 2.7.13.3]
  DRN02_006515: response regulator [K03413]
  DRN02_011295: response regulator [K03413]
  DRN02_015160: response regulator [K03413]
  cheB (DRN02_006510): chemotaxis-specific protein-glutamate methyltransferase CheB [K03412; EC 3.1.1.61, 3.5.1.44]
  DRN02_011260: chemotaxis response regulator protein-glutamate methylesterase [K03412; EC 3.1.1.61, 3.5.1.44]
  DRN02_015150: response regulator [K03412; EC 3.1.1.61, 3.5.1.44]
  DRN02_015170: chemotaxis response regulator protein-glutamate methylesterase [K03412; EC 3.1.1.61, 3.5.1.44]
  DRN02_012625: response regulator [K11443]
  DRN02_003695: PAS domain-containing sensor histidine kinase [K13587; EC 2.7.13.3]
  DRN02_006530: histidine phosphotransferase [K13588]
  DRN02_008285: response regulator transcription factor [K13584]
  DRN02_015720: response regulator [K13589]
  DRN02_013300: sensor histidine kinase [K14986; EC 2.7.13.3]
  DRN02_018340: PAS domain S-box protein [K14986; EC 2.7.13.3]
  DRN02_013305: response regulator [K14987]
  DRN02_018345: response regulator transcription factor [K14987]
  DRN02_012085: sigma-54-dependent Fis family transcriptional regulator [K10943]
  DRN02_007370: enoyl-CoA hydratase [K13816]
  DRN02_015105: glutaminase [K01425; EC 3.5.1.2]
  DRN02_003145: HAMP domain-containing histidine kinase [K15011; EC 2.7.13.3]
  DRN02_003150: response regulator transcription factor [K15012]
  petA (DRN02_016595): ubiquinol-cytochrome c reductase iron-sulfur subunit [K00411; EC 7.1.1.8]
  DRN02_016590: cytochrome b/b6 [K00412]
  DRN02_016585: cytochrome c1 [K00413]
  DRN02_004905: c-type cytochrome [K08738]
  DRN02_009430: cytochrome c family protein [K08738]
  DRN02_018060: cytochrome c family protein [K08738]
  DRN02_014140: c-type cytochrome [K00406]
  DRN02_018515: cytochrome c [K00406]
  DRN02_018320: cytochrome bd-I ubiquinol oxidase subunit CydA [K00425; EC 7.1.1.7]
  cydB (DRN02_018325): cytochrome d ubiquinol oxidase subunit II [K00426; EC 7.1.1.7]
  cydX (DRN02_018330): cytochrome bd-I oxidase subunit CydX [K00424; EC 7.1.1.7]
  DRN02_004930: hypothetical protein [K12340]
  DRN02_015050: hypothetical protein [K12340]
  DRN02_015475: TolC family protein [K12340]
  DRN02_006675: polysaccharide export protein [K01991]
  DRN02_015375: polysaccharide export protein [K01991]
  DRN02_018290: polysaccharide export protein [K01991]
  DRN02_018690: UDP-N-acetylglucosamine 2-epimerase (non-hydrolyzing) [K01791; EC 5.1.3.14]
  DRN02_018685: UDP-N-acetyl-D-mannosamine dehydrogenase [K02472; EC 1.1.1.336]
  DRN02_000475: glycosyl hydrolase [K01179; EC 3.2.1.4]
  DRN02_004775: glycosyl hydrolase [K01179; EC 3.2.1.4]
  DRN02_000645: iron dicitrate transport regulator FecR [K07165]
  DRN02_000780: DUF4880 domain-containing protein [K07165]
  DRN02_000900: iron dicitrate transport regulator FecR [K07165]
  DRN02_002130: DUF4880 domain-containing protein [K07165]
  DRN02_015590: hypothetical protein [K07165]
  DRN02_015850: DUF4974 domain-containing protein [K07165]
  DRN02_018610: DUF4880 domain-containing protein [K07165]
  flgM (DRN02_012045): flagellar biosynthesis anti-sigma factor FlgM [K02398]
